Organism: Dimargaris cristalligena. Proteins placed by automatic annotation (unreviewed entries).

Sub-pathway: CO(2) and NH(3) from urea (urease route)
Step 1 of 1: urease (EC 3.5.1.5). Genes: BJ085DRAFT_17132 (A0A4P9ZLT9)
  urea + 2 H2O + H(+) = hydrogencarbonate + 2 NH4(+) [RHEA:20557]

Pathway: urea degradation (nitrogen metabolism) in Dimargaris cristalligena.
